Organism: Effusibacillus dendaii. Proteins placed by automatic annotation (unreviewed entries).

Sub-pathway: alpha-ribazole from 5,6-dimethylbenzimidazole
Step 1 of 2: nicotinate-nucleotide--dimethylbenzimidazole phosphoribosyltransferase (EC 2.4.2.21). Genes: cobT (skT53_16180, A0A7I8D911)
  5,6-dimethylbenzimidazole + nicotinate beta-D-ribonucleotide = alpha-ribazole 5'-phosphate + nicotinate + H(+) [RHEA:11196]

Pathway: alpha-ribazole biosynthesis (nucleoside biosynthesis) in Effusibacillus dendaii.
